Organism: Nocardioides albus. Proteins placed by automatic annotation (unreviewed entries).

Sub-pathway: 5-oxo-4,5-dihydro-2-furylacetate from catechol
Step 3 of 3: muconolactone Delta-isomerase (EC 5.3.3.4). Genes: FHS12_001567 (A0A7W5A327)
  (S)-muconolactone = (4,5-dihydro-5-oxofuran-2-yl)-acetate [RHEA:12348]

Pathway: beta-ketoadipate pathway (aromatic compound metabolism) in Nocardioides albus.
